POLR3B: predicted functional interactions
Reactome functional interaction network. Organism: Homo sapiens.

- POLR3B has a predicted functional interaction (classifier score) with POLR1A (0.97), POLR1B (0.95), POLR1E (0.90), POLR2B (0.93), POLR2C (0.92).